Arachidonic acid metabolism in Homo sapiens (part 2 of 4)
Subsystem of ecHepG2_batch (ecModels, ecHepG2), a genome-scale metabolic model of Homo sapiens. It holds 694 reactions and 64 genes.

177. (No17) (HMR_1067No17)
   4.6296e-05 prot_Q96CM8 [extracellular] + pmet_HMR_1067 [cytosol] -> 5,6-epoxy-(8Z)-tetradecenoic acid [cytosol] + acetyl-CoA [cytosol] + AMP [cytosol] + H2O2 [cytosol] + NADH [cytosol] + PPi [cytosol]
   Genes: ACSF2

178. (No18) (HMR_1067No18)
   4.6296e-05 prot_Q6P1M0 [extracellular] + pmet_HMR_1067 [cytosol] -> 5,6-epoxy-(8Z)-tetradecenoic acid [cytosol] + acetyl-CoA [cytosol] + AMP [cytosol] + H2O2 [cytosol] + NADH [cytosol] + PPi [cytosol]
   Genes: SLC27A4

179. (No19) (HMR_1067No19)
   1.8769e-05 prot_P42765 [extracellular] + pmet_HMR_1067 [cytosol] -> 5,6-epoxy-(8Z)-tetradecenoic acid [cytosol] + acetyl-CoA [cytosol] + AMP [cytosol] + H2O2 [cytosol] + NADH [cytosol] + PPi [cytosol]
   Genes: ACAA2

180. (No20) (HMR_1067No20)
   4.6296e-05 prot_Q4G176 [extracellular] + pmet_HMR_1067 [cytosol] -> 5,6-epoxy-(8Z)-tetradecenoic acid [cytosol] + acetyl-CoA [cytosol] + AMP [cytosol] + H2O2 [cytosol] + NADH [cytosol] + PPi [cytosol]
   Genes: ACSF3

181. (No21) (HMR_1067No21)
   8.4175e-07 prot_Q86TX2 [extracellular] + pmet_HMR_1067 [cytosol] -> 5,6-epoxy-(8Z)-tetradecenoic acid [cytosol] + acetyl-CoA [cytosol] + AMP [cytosol] + H2O2 [cytosol] + NADH [cytosol] + PPi [cytosol]
   Genes: ACOT1

182. (No22) (HMR_1067No22)
   4.5612e-06 prot_Q9UHK6 [extracellular] + pmet_HMR_1067 [cytosol] -> 5,6-epoxy-(8Z)-tetradecenoic acid [cytosol] + acetyl-CoA [cytosol] + AMP [cytosol] + H2O2 [cytosol] + NADH [cytosol] + PPi [cytosol]
   Genes: AMACR

183. (No2) (HMR_1066No2)
   1.5288e-07 prot_Q99714 [extracellular] + pmet_HMR_1066 [cytosol] -> 7,8-epoxy-(4Z,10Z)-hexadecadienoic acid [cytosol] + acetyl-CoA [cytosol] + AMP [cytosol] + H+ [cytosol] + H2O2 [cytosol] + NADH [cytosol] + PPi [cytosol]
   Genes: HSD17B10

184. (No3) (HMR_1066No3)
   2.3837e-06 prot_P40939 [extracellular] + pmet_HMR_1066 [cytosol] -> 7,8-epoxy-(4Z,10Z)-hexadecadienoic acid [cytosol] + acetyl-CoA [cytosol] + AMP [cytosol] + H+ [cytosol] + H2O2 [cytosol] + NADH [cytosol] + PPi [cytosol]
   Genes: HADHA

185. (No4) (HMR_1066No4)
   12.8601 prot_O15254 [extracellular] + pmet_HMR_1066 [cytosol] -> 7,8-epoxy-(4Z,10Z)-hexadecadienoic acid [cytosol] + acetyl-CoA [cytosol] + AMP [cytosol] + H+ [cytosol] + H2O2 [cytosol] + NADH [cytosol] + PPi [cytosol]
   Genes: ACOX3

186. (No5) (HMR_1066No5)
   8.4175e-07 prot_O00154 [extracellular] + pmet_HMR_1066 [cytosol] -> 7,8-epoxy-(4Z,10Z)-hexadecadienoic acid [cytosol] + acetyl-CoA [cytosol] + AMP [cytosol] + H+ [cytosol] + H2O2 [cytosol] + NADH [cytosol] + PPi [cytosol]
   Genes: ACOT7

187. (No6) (HMR_1066No6)
   1.5964e-07 prot_O14734 [extracellular] + pmet_HMR_1066 [cytosol] -> 7,8-epoxy-(4Z,10Z)-hexadecadienoic acid [cytosol] + acetyl-CoA [cytosol] + AMP [cytosol] + H+ [cytosol] + H2O2 [cytosol] + NADH [cytosol] + PPi [cytosol]
   Genes: ACOT8

188. (No7) (HMR_1066No7)
   8.4175e-07 prot_P49753 [extracellular] + pmet_HMR_1066 [cytosol] -> 7,8-epoxy-(4Z,10Z)-hexadecadienoic acid [cytosol] + acetyl-CoA [cytosol] + AMP [cytosol] + H+ [cytosol] + H2O2 [cytosol] + NADH [cytosol] + PPi [cytosol]
   Genes: ACOT2

189. (No8) (HMR_1066No8)
   4.9017e-08 prot_P30084 [extracellular] + pmet_HMR_1066 [cytosol] -> 7,8-epoxy-(4Z,10Z)-hexadecadienoic acid [cytosol] + acetyl-CoA [cytosol] + AMP [cytosol] + H+ [cytosol] + H2O2 [cytosol] + NADH [cytosol] + PPi [cytosol]
   Genes: ECHS1

190. (No9) (HMR_1066No9)
   4.6296e-05 prot_Q6PCB7 [extracellular] + pmet_HMR_1066 [cytosol] -> 7,8-epoxy-(4Z,10Z)-hexadecadienoic acid [cytosol] + acetyl-CoA [cytosol] + AMP [cytosol] + H+ [cytosol] + H2O2 [cytosol] + NADH [cytosol] + PPi [cytosol]
   Genes: SLC27A1

191. (No10) (HMR_1066No10)
   1.4172e-06 prot_P51659 [extracellular] + pmet_HMR_1066 [cytosol] -> 7,8-epoxy-(4Z,10Z)-hexadecadienoic acid [cytosol] + acetyl-CoA [cytosol] + AMP [cytosol] + H+ [cytosol] + H2O2 [cytosol] + NADH [cytosol] + PPi [cytosol]
   Genes: HSD17B4

192. (No11) (HMR_1066No11)
   1.8769e-05 prot_P55084 [extracellular] + pmet_HMR_1066 [cytosol] -> 7,8-epoxy-(4Z,10Z)-hexadecadienoic acid [cytosol] + acetyl-CoA [cytosol] + AMP [cytosol] + H+ [cytosol] + H2O2 [cytosol] + NADH [cytosol] + PPi [cytosol]
   Genes: HADHB

193. (No12) (HMR_1066No12)
   1.5288e-07 prot_Q16836 [extracellular] + pmet_HMR_1066 [cytosol] -> 7,8-epoxy-(4Z,10Z)-hexadecadienoic acid [cytosol] + acetyl-CoA [cytosol] + AMP [cytosol] + H+ [cytosol] + H2O2 [cytosol] + NADH [cytosol] + PPi [cytosol]
   Genes: HADH

194. (No13) (HMR_1066No13)
   0.0095785 prot_O14975 [extracellular] + pmet_HMR_1066 [cytosol] -> 7,8-epoxy-(4Z,10Z)-hexadecadienoic acid [cytosol] + acetyl-CoA [cytosol] + AMP [cytosol] + H+ [cytosol] + H2O2 [cytosol] + NADH [cytosol] + PPi [cytosol]
   Genes: SLC27A2

195. (No14) (HMR_1066No14)
   4.6296e-05 prot_Q5K4L6 [extracellular] + pmet_HMR_1066 [cytosol] -> 7,8-epoxy-(4Z,10Z)-hexadecadienoic acid [cytosol] + acetyl-CoA [cytosol] + AMP [cytosol] + H+ [cytosol] + H2O2 [cytosol] + NADH [cytosol] + PPi [cytosol]
   Genes: SLC27A3

196. (No15) (HMR_1066No15)
   4.6296e-05 prot_Q4L235 [extracellular] + pmet_HMR_1066 [cytosol] -> 7,8-epoxy-(4Z,10Z)-hexadecadienoic acid [cytosol] + acetyl-CoA [cytosol] + AMP [cytosol] + H+ [cytosol] + H2O2 [cytosol] + NADH [cytosol] + PPi [cytosol]
   Genes: AASDH

197. (No16) (HMR_1066No16)
   12.8601 prot_Q15067 [extracellular] + pmet_HMR_1066 [cytosol] -> 7,8-epoxy-(4Z,10Z)-hexadecadienoic acid [cytosol] + acetyl-CoA [cytosol] + AMP [cytosol] + H+ [cytosol] + H2O2 [cytosol] + NADH [cytosol] + PPi [cytosol]
   Genes: ACOX1

198. (No17) (HMR_1066No17)
   4.6296e-05 prot_Q96CM8 [extracellular] + pmet_HMR_1066 [cytosol] -> 7,8-epoxy-(4Z,10Z)-hexadecadienoic acid [cytosol] + acetyl-CoA [cytosol] + AMP [cytosol] + H+ [cytosol] + H2O2 [cytosol] + NADH [cytosol] + PPi [cytosol]
   Genes: ACSF2

199. (No18) (HMR_1066No18)
   4.6296e-05 prot_Q6P1M0 [extracellular] + pmet_HMR_1066 [cytosol] -> 7,8-epoxy-(4Z,10Z)-hexadecadienoic acid [cytosol] + acetyl-CoA [cytosol] + AMP [cytosol] + H+ [cytosol] + H2O2 [cytosol] + NADH [cytosol] + PPi [cytosol]
   Genes: SLC27A4

200. (No19) (HMR_1066No19)
   1.8769e-05 prot_P42765 [extracellular] + pmet_HMR_1066 [cytosol] -> 7,8-epoxy-(4Z,10Z)-hexadecadienoic acid [cytosol] + acetyl-CoA [cytosol] + AMP [cytosol] + H+ [cytosol] + H2O2 [cytosol] + NADH [cytosol] + PPi [cytosol]
   Genes: ACAA2

201. (No20) (HMR_1066No20)
   4.6296e-05 prot_Q4G176 [extracellular] + pmet_HMR_1066 [cytosol] -> 7,8-epoxy-(4Z,10Z)-hexadecadienoic acid [cytosol] + acetyl-CoA [cytosol] + AMP [cytosol] + H+ [cytosol] + H2O2 [cytosol] + NADH [cytosol] + PPi [cytosol]
   Genes: ACSF3

202. (No21) (HMR_1066No21)
   8.4175e-07 prot_Q86TX2 [extracellular] + pmet_HMR_1066 [cytosol] -> 7,8-epoxy-(4Z,10Z)-hexadecadienoic acid [cytosol] + acetyl-CoA [cytosol] + AMP [cytosol] + H+ [cytosol] + H2O2 [cytosol] + NADH [cytosol] + PPi [cytosol]
   Genes: ACOT1

203. (No22) (HMR_1066No22)
   4.5612e-06 prot_Q9UHK6 [extracellular] + pmet_HMR_1066 [cytosol] -> 7,8-epoxy-(4Z,10Z)-hexadecadienoic acid [cytosol] + acetyl-CoA [cytosol] + AMP [cytosol] + H+ [cytosol] + H2O2 [cytosol] + NADH [cytosol] + PPi [cytosol]
   Genes: AMACR

204. (No2) (HMR_1065No2)
   1.5288e-07 prot_Q99714 [extracellular] + pmet_HMR_1065 [cytosol] -> 9,10-epoxy-(6Z,12Z)-octadecadienoic acid [cytosol] + acetyl-CoA [cytosol] + AMP [cytosol] + H2O2 [cytosol] + NADH [cytosol] + PPi [cytosol]
   Genes: HSD17B10

205. (No3) (HMR_1065No3)
   2.3837e-06 prot_P40939 [extracellular] + pmet_HMR_1065 [cytosol] -> 9,10-epoxy-(6Z,12Z)-octadecadienoic acid [cytosol] + acetyl-CoA [cytosol] + AMP [cytosol] + H2O2 [cytosol] + NADH [cytosol] + PPi [cytosol]
   Genes: HADHA

206. (No4) (HMR_1065No4)
   12.8601 prot_O15254 [extracellular] + pmet_HMR_1065 [cytosol] -> 9,10-epoxy-(6Z,12Z)-octadecadienoic acid [cytosol] + acetyl-CoA [cytosol] + AMP [cytosol] + H2O2 [cytosol] + NADH [cytosol] + PPi [cytosol]
   Genes: ACOX3

207. (No5) (HMR_1065No5)
   8.4175e-07 prot_O00154 [extracellular] + pmet_HMR_1065 [cytosol] -> 9,10-epoxy-(6Z,12Z)-octadecadienoic acid [cytosol] + acetyl-CoA [cytosol] + AMP [cytosol] + H2O2 [cytosol] + NADH [cytosol] + PPi [cytosol]
   Genes: ACOT7

208. (No6) (HMR_1065No6)
   pmet_HMR_1065 [cytosol] + 1.5964e-07 prot_O14734 [extracellular] -> 9,10-epoxy-(6Z,12Z)-octadecadienoic acid [cytosol] + acetyl-CoA [cytosol] + AMP [cytosol] + H2O2 [cytosol] + NADH [cytosol] + PPi [cytosol]
   Genes: ACOT8

209. (No7) (HMR_1065No7)
   8.4175e-07 prot_P49753 [extracellular] + pmet_HMR_1065 [cytosol] -> 9,10-epoxy-(6Z,12Z)-octadecadienoic acid [cytosol] + acetyl-CoA [cytosol] + AMP [cytosol] + H2O2 [cytosol] + NADH [cytosol] + PPi [cytosol]
   Genes: ACOT2

210. (No8) (HMR_1065No8)
   4.9017e-08 prot_P30084 [extracellular] + pmet_HMR_1065 [cytosol] -> 9,10-epoxy-(6Z,12Z)-octadecadienoic acid [cytosol] + acetyl-CoA [cytosol] + AMP [cytosol] + H2O2 [cytosol] + NADH [cytosol] + PPi [cytosol]
   Genes: ECHS1

211. (No9) (HMR_1065No9)
   pmet_HMR_1065 [cytosol] + 4.6296e-05 prot_Q6PCB7 [extracellular] -> 9,10-epoxy-(6Z,12Z)-octadecadienoic acid [cytosol] + acetyl-CoA [cytosol] + AMP [cytosol] + H2O2 [cytosol] + NADH [cytosol] + PPi [cytosol]
   Genes: SLC27A1

212. (No10) (HMR_1065No10)
   1.4172e-06 prot_P51659 [extracellular] + pmet_HMR_1065 [cytosol] -> 9,10-epoxy-(6Z,12Z)-octadecadienoic acid [cytosol] + acetyl-CoA [cytosol] + AMP [cytosol] + H2O2 [cytosol] + NADH [cytosol] + PPi [cytosol]
   Genes: HSD17B4

213. (No11) (HMR_1065No11)
   1.8769e-05 prot_P55084 [extracellular] + pmet_HMR_1065 [cytosol] -> 9,10-epoxy-(6Z,12Z)-octadecadienoic acid [cytosol] + acetyl-CoA [cytosol] + AMP [cytosol] + H2O2 [cytosol] + NADH [cytosol] + PPi [cytosol]
   Genes: HADHB

214. (No12) (HMR_1065No12)
   1.5288e-07 prot_Q16836 [extracellular] + pmet_HMR_1065 [cytosol] -> 9,10-epoxy-(6Z,12Z)-octadecadienoic acid [cytosol] + acetyl-CoA [cytosol] + AMP [cytosol] + H2O2 [cytosol] + NADH [cytosol] + PPi [cytosol]
   Genes: HADH

215. (No13) (HMR_1065No13)
   0.0095785 prot_O14975 [extracellular] + pmet_HMR_1065 [cytosol] -> 9,10-epoxy-(6Z,12Z)-octadecadienoic acid [cytosol] + acetyl-CoA [cytosol] + AMP [cytosol] + H2O2 [cytosol] + NADH [cytosol] + PPi [cytosol]
   Genes: SLC27A2

216. (No14) (HMR_1065No14)
   pmet_HMR_1065 [cytosol] + 4.6296e-05 prot_Q5K4L6 [extracellular] -> 9,10-epoxy-(6Z,12Z)-octadecadienoic acid [cytosol] + acetyl-CoA [cytosol] + AMP [cytosol] + H2O2 [cytosol] + NADH [cytosol] + PPi [cytosol]
   Genes: SLC27A3

217. (No15) (HMR_1065No15)
   pmet_HMR_1065 [cytosol] + 4.6296e-05 prot_Q4L235 [extracellular] -> 9,10-epoxy-(6Z,12Z)-octadecadienoic acid [cytosol] + acetyl-CoA [cytosol] + AMP [cytosol] + H2O2 [cytosol] + NADH [cytosol] + PPi [cytosol]
   Genes: AASDH

218. (No16) (HMR_1065No16)
   12.8601 prot_Q15067 [extracellular] + pmet_HMR_1065 [cytosol] -> 9,10-epoxy-(6Z,12Z)-octadecadienoic acid [cytosol] + acetyl-CoA [cytosol] + AMP [cytosol] + H2O2 [cytosol] + NADH [cytosol] + PPi [cytosol]
   Genes: ACOX1

219. (No17) (HMR_1065No17)
   pmet_HMR_1065 [cytosol] + 4.6296e-05 prot_Q96CM8 [extracellular] -> 9,10-epoxy-(6Z,12Z)-octadecadienoic acid [cytosol] + acetyl-CoA [cytosol] + AMP [cytosol] + H2O2 [cytosol] + NADH [cytosol] + PPi [cytosol]
   Genes: ACSF2

220. (No18) (HMR_1065No18)
   pmet_HMR_1065 [cytosol] + 4.6296e-05 prot_Q6P1M0 [extracellular] -> 9,10-epoxy-(6Z,12Z)-octadecadienoic acid [cytosol] + acetyl-CoA [cytosol] + AMP [cytosol] + H2O2 [cytosol] + NADH [cytosol] + PPi [cytosol]
   Genes: SLC27A4

221. (No19) (HMR_1065No19)
   1.8769e-05 prot_P42765 [extracellular] + pmet_HMR_1065 [cytosol] -> 9,10-epoxy-(6Z,12Z)-octadecadienoic acid [cytosol] + acetyl-CoA [cytosol] + AMP [cytosol] + H2O2 [cytosol] + NADH [cytosol] + PPi [cytosol]
   Genes: ACAA2

222. (No20) (HMR_1065No20)
   pmet_HMR_1065 [cytosol] + 4.6296e-05 prot_Q4G176 [extracellular] -> 9,10-epoxy-(6Z,12Z)-octadecadienoic acid [cytosol] + acetyl-CoA [cytosol] + AMP [cytosol] + H2O2 [cytosol] + NADH [cytosol] + PPi [cytosol]
   Genes: ACSF3

223. (No21) (HMR_1065No21)
   8.4175e-07 prot_Q86TX2 [extracellular] + pmet_HMR_1065 [cytosol] -> 9,10-epoxy-(6Z,12Z)-octadecadienoic acid [cytosol] + acetyl-CoA [cytosol] + AMP [cytosol] + H2O2 [cytosol] + NADH [cytosol] + PPi [cytosol]
   Genes: ACOT1

224. (No22) (HMR_1065No22)
   pmet_HMR_1065 [cytosol] + 4.5612e-06 prot_Q9UHK6 [extracellular] -> 9,10-epoxy-(6Z,12Z)-octadecadienoic acid [cytosol] + acetyl-CoA [cytosol] + AMP [cytosol] + H2O2 [cytosol] + NADH [cytosol] + PPi [cytosol]
   Genes: AMACR

225. (No2) (HMR_0950No2)
   2.1786e-05 prot_P20815 [extracellular] + pmet_HMR_0950 [cytosol] -> 11,12-EET [cytosol] + H2O [cytosol] + NADP+ [cytosol]
   Genes: CYP3A5

226. (No3) (HMR_0950No3)
   5.3163e-06 prot_P11511 [extracellular] + pmet_HMR_0950 [cytosol] -> 11,12-EET [cytosol] + H2O [cytosol] + NADP+ [cytosol]
   Genes: CYP19A1

227. (No4) (HMR_0950No4)
   2.1786e-05 prot_P04798 [extracellular] + pmet_HMR_0950 [cytosol] -> 11,12-EET [cytosol] + H2O [cytosol] + NADP+ [cytosol]
   Genes: CYP1A1

228. (No5) (HMR_0950No5)
   2.1786e-05 prot_P24462 [extracellular] + pmet_HMR_0950 [cytosol] -> 11,12-EET [cytosol] + H2O [cytosol] + NADP+ [cytosol]
   Genes: CYP3A7

229. (No6) (HMR_0950No6)
   2.1786e-05 prot_Q96SQ9 [extracellular] + pmet_HMR_0950 [cytosol] -> 11,12-EET [cytosol] + H2O [cytosol] + NADP+ [cytosol]
   Genes: CYP2S1

230. (No7) (HMR_0950No7)
   0.0006065 prot_Q9HBI6 [extracellular] + pmet_HMR_0950 [cytosol] -> 11,12-EET [cytosol] + H2O [cytosol] + NADP+ [cytosol]
   Genes: CYP4F11

231. (No8) (HMR_0950No8)
   2.1786e-05 prot_Q9HCS2 [extracellular] + pmet_HMR_0950 [cytosol] -> 11,12-EET [cytosol] + H2O [cytosol] + NADP+ [cytosol]
   Genes: CYP4F12

232. (arm) (arm_HMR_0951)
   arachidonate + FADH2 + O2 -> pmet_HMR_0951  (cytosol)
   Genes: CYP2D6 or CYP3A5 or CYP19A1 or CYP1A1 or CYP3A7 or CYP2S1 or CYP4F11 or CYP4F12

233. (No1) (HMR_0951No1)
   2.2694e-06 prot_P10635 [extracellular] + pmet_HMR_0951 [cytosol] -> 11,12-EET [cytosol] + FAD [cytosol] + H2O [cytosol]
   Genes: CYP2D6

234. (No2) (HMR_0951No2)
   2.2694e-06 prot_P20815 [extracellular] + pmet_HMR_0951 [cytosol] -> 11,12-EET [cytosol] + FAD [cytosol] + H2O [cytosol]
   Genes: CYP3A5

235. (No3) (HMR_0951No3)
   5.3163e-06 prot_P11511 [extracellular] + pmet_HMR_0951 [cytosol] -> 11,12-EET [cytosol] + FAD [cytosol] + H2O [cytosol]
   Genes: CYP19A1

236. (No4) (HMR_0951No4)
   2.2694e-06 prot_P04798 [extracellular] + pmet_HMR_0951 [cytosol] -> 11,12-EET [cytosol] + FAD [cytosol] + H2O [cytosol]
   Genes: CYP1A1

237. (No5) (HMR_0951No5)
   2.2694e-06 prot_P24462 [extracellular] + pmet_HMR_0951 [cytosol] -> 11,12-EET [cytosol] + FAD [cytosol] + H2O [cytosol]
   Genes: CYP3A7

238. (No6) (HMR_0951No6)
   2.2694e-06 prot_Q96SQ9 [extracellular] + pmet_HMR_0951 [cytosol] -> 11,12-EET [cytosol] + FAD [cytosol] + H2O [cytosol]
   Genes: CYP2S1

239. (No7) (HMR_0951No7)
   0.0006065 prot_Q9HBI6 [extracellular] + pmet_HMR_0951 [cytosol] -> 11,12-EET [cytosol] + FAD [cytosol] + H2O [cytosol]
   Genes: CYP4F11

240. (No8) (HMR_0951No8)
   2.2694e-06 prot_Q9HCS2 [extracellular] + pmet_HMR_0951 [cytosol] -> 11,12-EET [cytosol] + FAD [cytosol] + H2O [cytosol]
   Genes: CYP4F12

241. (arm) (arm_HMR_0954)
   arachidonate + H+ + NADPH + O2 -> pmet_HMR_0954  (cytosol)
   Genes: CYP2D6 or CYP3A5 or CYP19A1 or CYP1A1 or CYP3A7 or CYP2S1 or CYP4F11 or CYP4F12

242. (No1) (HMR_0954No1)
   2.1786e-05 prot_P10635 [extracellular] + pmet_HMR_0954 [cytosol] -> 14,15-EET [cytosol] + H2O [cytosol] + NADP+ [cytosol]
   Genes: CYP2D6

243. (arm) (arm_HMR_0957)
   14,15-EET + H2O -> pmet_HMR_0957  (cytosol)
   Genes: EPHX2 or EPHX1

244. (No1) (HMR_0957No1)
   5.5556e-05 prot_P34913 [extracellular] + pmet_HMR_0957 [cytosol] -> 14,15-DHET [cytosol]
   Genes: EPHX2

245. (No2) (HMR_0957No2)
   0.00020745 prot_P07099 [extracellular] + pmet_HMR_0957 [cytosol] -> 14,15-DHET [cytosol]
   Genes: EPHX1

246. (arm) (arm_HMR_1068)
   14,15-EET + ATP + CoA + H+ + 2 H2O + NAD+ + O2 -> pmet_HMR_1068  (cytosol)
   Genes: ACAA1 or HSD17B10 or HADHA or ACOX3 or ACOT7 or ACOT8 or ACOT2 or ECHS1 or SLC27A1 or HSD17B4 or HADHB or HADH or SLC27A2 or SLC27A3 or AASDH or ACOX1 or ACSF2 or SLC27A4 or ACAA2 or ACSF3 or ACOT1 or AMACR

247. (No1) (HMR_1068No1)
   1.8769e-05 prot_P09110 [extracellular] + pmet_HMR_1068 [cytosol] -> 12,13-epoxy-(6Z,9Z)-octadecadienoic acid [cytosol] + acetyl-CoA [cytosol] + AMP [cytosol] + H2O2 [cytosol] + NADH [cytosol] + PPi [cytosol]
   Genes: ACAA1

248. (arm) (arm_HMR_1069)
   12,13-epoxy-(6Z,9Z)-octadecadienoic acid + ATP + CoA + 2 H2O + NAD+ + O2 -> pmet_HMR_1069  (cytosol)
   Genes: ACAA1 or HSD17B10 or HADHA or ACOX3 or ACOT7 or ACOT8 or ACOT2 or ECHS1 or SLC27A1 or HSD17B4 or HADHB or HADH or SLC27A2 or SLC27A3 or AASDH or ACOX1 or ACSF2 or SLC27A4 or ACAA2 or ACSF3 or ACOT1 or AMACR

249. (No1) (HMR_1069No1)
   1.8769e-05 prot_P09110 [extracellular] + pmet_HMR_1069 [cytosol] -> 10,11-epoxy-(4Z,7Z)-hexadecadienoic acid [cytosol] + acetyl-CoA [cytosol] + AMP [cytosol] + H+ [cytosol] + H2O2 [cytosol] + NADH [cytosol] + PPi [cytosol]
   Genes: ACAA1

250. (arm) (arm_HMR_1070)
   10,11-epoxy-(4Z,7Z)-hexadecadienoic acid + ATP + CoA + H+ + 2 H2O + NAD+ + O2 -> pmet_HMR_1070  (cytosol)
   Genes: ACAA1 or HSD17B10 or HADHA or ACOX3 or ACOT7 or ACOT8 or ACOT2 or ECHS1 or SLC27A1 or HSD17B4 or HADHB or HADH or SLC27A2 or SLC27A3 or AASDH or ACOX1 or ACSF2 or SLC27A4 or ACAA2 or ACSF3 or ACOT1 or AMACR

251. (No1) (HMR_1070No1)
   1.8769e-05 prot_P09110 [extracellular] + pmet_HMR_1070 [cytosol] -> 8,9-epoxy-(5Z)-tetradecenoic acid [cytosol] + acetyl-CoA [cytosol] + AMP [cytosol] + H2O2 [cytosol] + NADH [cytosol] + PPi [cytosol]
   Genes: ACAA1

252. (No2) (HMR_1070No2)
   1.5288e-07 prot_Q99714 [extracellular] + pmet_HMR_1070 [cytosol] -> 8,9-epoxy-(5Z)-tetradecenoic acid [cytosol] + acetyl-CoA [cytosol] + AMP [cytosol] + H2O2 [cytosol] + NADH [cytosol] + PPi [cytosol]
   Genes: HSD17B10

253. (No3) (HMR_1070No3)
   2.3837e-06 prot_P40939 [extracellular] + pmet_HMR_1070 [cytosol] -> 8,9-epoxy-(5Z)-tetradecenoic acid [cytosol] + acetyl-CoA [cytosol] + AMP [cytosol] + H2O2 [cytosol] + NADH [cytosol] + PPi [cytosol]
   Genes: HADHA

254. (No4) (HMR_1070No4)
   12.8601 prot_O15254 [extracellular] + pmet_HMR_1070 [cytosol] -> 8,9-epoxy-(5Z)-tetradecenoic acid [cytosol] + acetyl-CoA [cytosol] + AMP [cytosol] + H2O2 [cytosol] + NADH [cytosol] + PPi [cytosol]
   Genes: ACOX3

255. (No5) (HMR_1070No5)
   8.4175e-07 prot_O00154 [extracellular] + pmet_HMR_1070 [cytosol] -> 8,9-epoxy-(5Z)-tetradecenoic acid [cytosol] + acetyl-CoA [cytosol] + AMP [cytosol] + H2O2 [cytosol] + NADH [cytosol] + PPi [cytosol]
   Genes: ACOT7

256. (No6) (HMR_1070No6)
   1.5964e-07 prot_O14734 [extracellular] + pmet_HMR_1070 [cytosol] -> 8,9-epoxy-(5Z)-tetradecenoic acid [cytosol] + acetyl-CoA [cytosol] + AMP [cytosol] + H2O2 [cytosol] + NADH [cytosol] + PPi [cytosol]
   Genes: ACOT8

257. (No7) (HMR_1070No7)
   8.4175e-07 prot_P49753 [extracellular] + pmet_HMR_1070 [cytosol] -> 8,9-epoxy-(5Z)-tetradecenoic acid [cytosol] + acetyl-CoA [cytosol] + AMP [cytosol] + H2O2 [cytosol] + NADH [cytosol] + PPi [cytosol]
   Genes: ACOT2

258. (No8) (HMR_1070No8)
   4.9017e-08 prot_P30084 [extracellular] + pmet_HMR_1070 [cytosol] -> 8,9-epoxy-(5Z)-tetradecenoic acid [cytosol] + acetyl-CoA [cytosol] + AMP [cytosol] + H2O2 [cytosol] + NADH [cytosol] + PPi [cytosol]
   Genes: ECHS1

259. (No9) (HMR_1070No9)
   4.6296e-05 prot_Q6PCB7 [extracellular] + pmet_HMR_1070 [cytosol] -> 8,9-epoxy-(5Z)-tetradecenoic acid [cytosol] + acetyl-CoA [cytosol] + AMP [cytosol] + H2O2 [cytosol] + NADH [cytosol] + PPi [cytosol]
   Genes: SLC27A1

260. (No10) (HMR_1070No10)
   1.4172e-06 prot_P51659 [extracellular] + pmet_HMR_1070 [cytosol] -> 8,9-epoxy-(5Z)-tetradecenoic acid [cytosol] + acetyl-CoA [cytosol] + AMP [cytosol] + H2O2 [cytosol] + NADH [cytosol] + PPi [cytosol]
   Genes: HSD17B4

261. (No11) (HMR_1070No11)
   1.8769e-05 prot_P55084 [extracellular] + pmet_HMR_1070 [cytosol] -> 8,9-epoxy-(5Z)-tetradecenoic acid [cytosol] + acetyl-CoA [cytosol] + AMP [cytosol] + H2O2 [cytosol] + NADH [cytosol] + PPi [cytosol]
   Genes: HADHB

262. (No12) (HMR_1070No12)
   1.5288e-07 prot_Q16836 [extracellular] + pmet_HMR_1070 [cytosol] -> 8,9-epoxy-(5Z)-tetradecenoic acid [cytosol] + acetyl-CoA [cytosol] + AMP [cytosol] + H2O2 [cytosol] + NADH [cytosol] + PPi [cytosol]
   Genes: HADH

263. (No13) (HMR_1070No13)
   0.0095785 prot_O14975 [extracellular] + pmet_HMR_1070 [cytosol] -> 8,9-epoxy-(5Z)-tetradecenoic acid [cytosol] + acetyl-CoA [cytosol] + AMP [cytosol] + H2O2 [cytosol] + NADH [cytosol] + PPi [cytosol]
   Genes: SLC27A2

264. (No14) (HMR_1070No14)
   4.6296e-05 prot_Q5K4L6 [extracellular] + pmet_HMR_1070 [cytosol] -> 8,9-epoxy-(5Z)-tetradecenoic acid [cytosol] + acetyl-CoA [cytosol] + AMP [cytosol] + H2O2 [cytosol] + NADH [cytosol] + PPi [cytosol]
   Genes: SLC27A3

265. (No15) (HMR_1070No15)
   4.6296e-05 prot_Q4L235 [extracellular] + pmet_HMR_1070 [cytosol] -> 8,9-epoxy-(5Z)-tetradecenoic acid [cytosol] + acetyl-CoA [cytosol] + AMP [cytosol] + H2O2 [cytosol] + NADH [cytosol] + PPi [cytosol]
   Genes: AASDH

266. (No16) (HMR_1070No16)
   12.8601 prot_Q15067 [extracellular] + pmet_HMR_1070 [cytosol] -> 8,9-epoxy-(5Z)-tetradecenoic acid [cytosol] + acetyl-CoA [cytosol] + AMP [cytosol] + H2O2 [cytosol] + NADH [cytosol] + PPi [cytosol]
   Genes: ACOX1

267. (No17) (HMR_1070No17)
   4.6296e-05 prot_Q96CM8 [extracellular] + pmet_HMR_1070 [cytosol] -> 8,9-epoxy-(5Z)-tetradecenoic acid [cytosol] + acetyl-CoA [cytosol] + AMP [cytosol] + H2O2 [cytosol] + NADH [cytosol] + PPi [cytosol]
   Genes: ACSF2

268. (No18) (HMR_1070No18)
   4.6296e-05 prot_Q6P1M0 [extracellular] + pmet_HMR_1070 [cytosol] -> 8,9-epoxy-(5Z)-tetradecenoic acid [cytosol] + acetyl-CoA [cytosol] + AMP [cytosol] + H2O2 [cytosol] + NADH [cytosol] + PPi [cytosol]
   Genes: SLC27A4

269. (No19) (HMR_1070No19)
   1.8769e-05 prot_P42765 [extracellular] + pmet_HMR_1070 [cytosol] -> 8,9-epoxy-(5Z)-tetradecenoic acid [cytosol] + acetyl-CoA [cytosol] + AMP [cytosol] + H2O2 [cytosol] + NADH [cytosol] + PPi [cytosol]
   Genes: ACAA2

270. (No20) (HMR_1070No20)
   4.6296e-05 prot_Q4G176 [extracellular] + pmet_HMR_1070 [cytosol] -> 8,9-epoxy-(5Z)-tetradecenoic acid [cytosol] + acetyl-CoA [cytosol] + AMP [cytosol] + H2O2 [cytosol] + NADH [cytosol] + PPi [cytosol]
   Genes: ACSF3

271. (No21) (HMR_1070No21)
   8.4175e-07 prot_Q86TX2 [extracellular] + pmet_HMR_1070 [cytosol] -> 8,9-epoxy-(5Z)-tetradecenoic acid [cytosol] + acetyl-CoA [cytosol] + AMP [cytosol] + H2O2 [cytosol] + NADH [cytosol] + PPi [cytosol]
   Genes: ACOT1

272. (No22) (HMR_1070No22)
   4.5612e-06 prot_Q9UHK6 [extracellular] + pmet_HMR_1070 [cytosol] -> 8,9-epoxy-(5Z)-tetradecenoic acid [cytosol] + acetyl-CoA [cytosol] + AMP [cytosol] + H2O2 [cytosol] + NADH [cytosol] + PPi [cytosol]
   Genes: AMACR

273. (No2) (HMR_1069No2)
   1.5288e-07 prot_Q99714 [extracellular] + pmet_HMR_1069 [cytosol] -> 10,11-epoxy-(4Z,7Z)-hexadecadienoic acid [cytosol] + acetyl-CoA [cytosol] + AMP [cytosol] + H+ [cytosol] + H2O2 [cytosol] + NADH [cytosol] + PPi [cytosol]
   Genes: HSD17B10

274. (No3) (HMR_1069No3)
   2.3837e-06 prot_P40939 [extracellular] + pmet_HMR_1069 [cytosol] -> 10,11-epoxy-(4Z,7Z)-hexadecadienoic acid [cytosol] + acetyl-CoA [cytosol] + AMP [cytosol] + H+ [cytosol] + H2O2 [cytosol] + NADH [cytosol] + PPi [cytosol]
   Genes: HADHA

275. (No4) (HMR_1069No4)
   12.8601 prot_O15254 [extracellular] + pmet_HMR_1069 [cytosol] -> 10,11-epoxy-(4Z,7Z)-hexadecadienoic acid [cytosol] + acetyl-CoA [cytosol] + AMP [cytosol] + H+ [cytosol] + H2O2 [cytosol] + NADH [cytosol] + PPi [cytosol]
   Genes: ACOX3

276. (No5) (HMR_1069No5)
   8.4175e-07 prot_O00154 [extracellular] + pmet_HMR_1069 [cytosol] -> 10,11-epoxy-(4Z,7Z)-hexadecadienoic acid [cytosol] + acetyl-CoA [cytosol] + AMP [cytosol] + H+ [cytosol] + H2O2 [cytosol] + NADH [cytosol] + PPi [cytosol]
   Genes: ACOT7

277. (No6) (HMR_1069No6)
   1.5964e-07 prot_O14734 [extracellular] + pmet_HMR_1069 [cytosol] -> 10,11-epoxy-(4Z,7Z)-hexadecadienoic acid [cytosol] + acetyl-CoA [cytosol] + AMP [cytosol] + H+ [cytosol] + H2O2 [cytosol] + NADH [cytosol] + PPi [cytosol]
   Genes: ACOT8

278. (No7) (HMR_1069No7)
   8.4175e-07 prot_P49753 [extracellular] + pmet_HMR_1069 [cytosol] -> 10,11-epoxy-(4Z,7Z)-hexadecadienoic acid [cytosol] + acetyl-CoA [cytosol] + AMP [cytosol] + H+ [cytosol] + H2O2 [cytosol] + NADH [cytosol] + PPi [cytosol]
   Genes: ACOT2

279. (No8) (HMR_1069No8)
   4.9017e-08 prot_P30084 [extracellular] + pmet_HMR_1069 [cytosol] -> 10,11-epoxy-(4Z,7Z)-hexadecadienoic acid [cytosol] + acetyl-CoA [cytosol] + AMP [cytosol] + H+ [cytosol] + H2O2 [cytosol] + NADH [cytosol] + PPi [cytosol]
   Genes: ECHS1

280. (No9) (HMR_1069No9)
   4.6296e-05 prot_Q6PCB7 [extracellular] + pmet_HMR_1069 [cytosol] -> 10,11-epoxy-(4Z,7Z)-hexadecadienoic acid [cytosol] + acetyl-CoA [cytosol] + AMP [cytosol] + H+ [cytosol] + H2O2 [cytosol] + NADH [cytosol] + PPi [cytosol]
   Genes: SLC27A1

281. (No10) (HMR_1069No10)
   1.4172e-06 prot_P51659 [extracellular] + pmet_HMR_1069 [cytosol] -> 10,11-epoxy-(4Z,7Z)-hexadecadienoic acid [cytosol] + acetyl-CoA [cytosol] + AMP [cytosol] + H+ [cytosol] + H2O2 [cytosol] + NADH [cytosol] + PPi [cytosol]
   Genes: HSD17B4

282. (No11) (HMR_1069No11)
   1.8769e-05 prot_P55084 [extracellular] + pmet_HMR_1069 [cytosol] -> 10,11-epoxy-(4Z,7Z)-hexadecadienoic acid [cytosol] + acetyl-CoA [cytosol] + AMP [cytosol] + H+ [cytosol] + H2O2 [cytosol] + NADH [cytosol] + PPi [cytosol]
   Genes: HADHB

283. (No12) (HMR_1069No12)
   1.5288e-07 prot_Q16836 [extracellular] + pmet_HMR_1069 [cytosol] -> 10,11-epoxy-(4Z,7Z)-hexadecadienoic acid [cytosol] + acetyl-CoA [cytosol] + AMP [cytosol] + H+ [cytosol] + H2O2 [cytosol] + NADH [cytosol] + PPi [cytosol]
   Genes: HADH

284. (No13) (HMR_1069No13)
   0.0095785 prot_O14975 [extracellular] + pmet_HMR_1069 [cytosol] -> 10,11-epoxy-(4Z,7Z)-hexadecadienoic acid [cytosol] + acetyl-CoA [cytosol] + AMP [cytosol] + H+ [cytosol] + H2O2 [cytosol] + NADH [cytosol] + PPi [cytosol]
   Genes: SLC27A2

285. (No14) (HMR_1069No14)
   4.6296e-05 prot_Q5K4L6 [extracellular] + pmet_HMR_1069 [cytosol] -> 10,11-epoxy-(4Z,7Z)-hexadecadienoic acid [cytosol] + acetyl-CoA [cytosol] + AMP [cytosol] + H+ [cytosol] + H2O2 [cytosol] + NADH [cytosol] + PPi [cytosol]
   Genes: SLC27A3

286. (No15) (HMR_1069No15)
   4.6296e-05 prot_Q4L235 [extracellular] + pmet_HMR_1069 [cytosol] -> 10,11-epoxy-(4Z,7Z)-hexadecadienoic acid [cytosol] + acetyl-CoA [cytosol] + AMP [cytosol] + H+ [cytosol] + H2O2 [cytosol] + NADH [cytosol] + PPi [cytosol]
   Genes: AASDH

287. (No16) (HMR_1069No16)
   12.8601 prot_Q15067 [extracellular] + pmet_HMR_1069 [cytosol] -> 10,11-epoxy-(4Z,7Z)-hexadecadienoic acid [cytosol] + acetyl-CoA [cytosol] + AMP [cytosol] + H+ [cytosol] + H2O2 [cytosol] + NADH [cytosol] + PPi [cytosol]
   Genes: ACOX1

288. (No17) (HMR_1069No17)
   4.6296e-05 prot_Q96CM8 [extracellular] + pmet_HMR_1069 [cytosol] -> 10,11-epoxy-(4Z,7Z)-hexadecadienoic acid [cytosol] + acetyl-CoA [cytosol] + AMP [cytosol] + H+ [cytosol] + H2O2 [cytosol] + NADH [cytosol] + PPi [cytosol]
   Genes: ACSF2

289. (No18) (HMR_1069No18)
   4.6296e-05 prot_Q6P1M0 [extracellular] + pmet_HMR_1069 [cytosol] -> 10,11-epoxy-(4Z,7Z)-hexadecadienoic acid [cytosol] + acetyl-CoA [cytosol] + AMP [cytosol] + H+ [cytosol] + H2O2 [cytosol] + NADH [cytosol] + PPi [cytosol]
   Genes: SLC27A4

290. (No19) (HMR_1069No19)
   1.8769e-05 prot_P42765 [extracellular] + pmet_HMR_1069 [cytosol] -> 10,11-epoxy-(4Z,7Z)-hexadecadienoic acid [cytosol] + acetyl-CoA [cytosol] + AMP [cytosol] + H+ [cytosol] + H2O2 [cytosol] + NADH [cytosol] + PPi [cytosol]
   Genes: ACAA2

291. (No20) (HMR_1069No20)
   4.6296e-05 prot_Q4G176 [extracellular] + pmet_HMR_1069 [cytosol] -> 10,11-epoxy-(4Z,7Z)-hexadecadienoic acid [cytosol] + acetyl-CoA [cytosol] + AMP [cytosol] + H+ [cytosol] + H2O2 [cytosol] + NADH [cytosol] + PPi [cytosol]
   Genes: ACSF3

292. (No21) (HMR_1069No21)
   8.4175e-07 prot_Q86TX2 [extracellular] + pmet_HMR_1069 [cytosol] -> 10,11-epoxy-(4Z,7Z)-hexadecadienoic acid [cytosol] + acetyl-CoA [cytosol] + AMP [cytosol] + H+ [cytosol] + H2O2 [cytosol] + NADH [cytosol] + PPi [cytosol]
   Genes: ACOT1

293. (No22) (HMR_1069No22)
   4.5612e-06 prot_Q9UHK6 [extracellular] + pmet_HMR_1069 [cytosol] -> 10,11-epoxy-(4Z,7Z)-hexadecadienoic acid [cytosol] + acetyl-CoA [cytosol] + AMP [cytosol] + H+ [cytosol] + H2O2 [cytosol] + NADH [cytosol] + PPi [cytosol]
   Genes: AMACR

294. (No2) (HMR_1068No2)
   1.5288e-07 prot_Q99714 [extracellular] + pmet_HMR_1068 [cytosol] -> 12,13-epoxy-(6Z,9Z)-octadecadienoic acid [cytosol] + acetyl-CoA [cytosol] + AMP [cytosol] + H2O2 [cytosol] + NADH [cytosol] + PPi [cytosol]
   Genes: HSD17B10

295. (No3) (HMR_1068No3)
   2.3837e-06 prot_P40939 [extracellular] + pmet_HMR_1068 [cytosol] -> 12,13-epoxy-(6Z,9Z)-octadecadienoic acid [cytosol] + acetyl-CoA [cytosol] + AMP [cytosol] + H2O2 [cytosol] + NADH [cytosol] + PPi [cytosol]
   Genes: HADHA

296. (No4) (HMR_1068No4)
   12.8601 prot_O15254 [extracellular] + pmet_HMR_1068 [cytosol] -> 12,13-epoxy-(6Z,9Z)-octadecadienoic acid [cytosol] + acetyl-CoA [cytosol] + AMP [cytosol] + H2O2 [cytosol] + NADH [cytosol] + PPi [cytosol]
   Genes: ACOX3

297. (No5) (HMR_1068No5)
   8.4175e-07 prot_O00154 [extracellular] + pmet_HMR_1068 [cytosol] -> 12,13-epoxy-(6Z,9Z)-octadecadienoic acid [cytosol] + acetyl-CoA [cytosol] + AMP [cytosol] + H2O2 [cytosol] + NADH [cytosol] + PPi [cytosol]
   Genes: ACOT7

298. (No6) (HMR_1068No6)
   1.5964e-07 prot_O14734 [extracellular] + pmet_HMR_1068 [cytosol] -> 12,13-epoxy-(6Z,9Z)-octadecadienoic acid [cytosol] + acetyl-CoA [cytosol] + AMP [cytosol] + H2O2 [cytosol] + NADH [cytosol] + PPi [cytosol]
   Genes: ACOT8

299. (No7) (HMR_1068No7)
   8.4175e-07 prot_P49753 [extracellular] + pmet_HMR_1068 [cytosol] -> 12,13-epoxy-(6Z,9Z)-octadecadienoic acid [cytosol] + acetyl-CoA [cytosol] + AMP [cytosol] + H2O2 [cytosol] + NADH [cytosol] + PPi [cytosol]
   Genes: ACOT2

300. (No8) (HMR_1068No8)
   4.9017e-08 prot_P30084 [extracellular] + pmet_HMR_1068 [cytosol] -> 12,13-epoxy-(6Z,9Z)-octadecadienoic acid [cytosol] + acetyl-CoA [cytosol] + AMP [cytosol] + H2O2 [cytosol] + NADH [cytosol] + PPi [cytosol]
   Genes: ECHS1

301. (No9) (HMR_1068No9)
   4.6296e-05 prot_Q6PCB7 [extracellular] + pmet_HMR_1068 [cytosol] -> 12,13-epoxy-(6Z,9Z)-octadecadienoic acid [cytosol] + acetyl-CoA [cytosol] + AMP [cytosol] + H2O2 [cytosol] + NADH [cytosol] + PPi [cytosol]
   Genes: SLC27A1

302. (No10) (HMR_1068No10)
   1.4172e-06 prot_P51659 [extracellular] + pmet_HMR_1068 [cytosol] -> 12,13-epoxy-(6Z,9Z)-octadecadienoic acid [cytosol] + acetyl-CoA [cytosol] + AMP [cytosol] + H2O2 [cytosol] + NADH [cytosol] + PPi [cytosol]
   Genes: HSD17B4

303. (No11) (HMR_1068No11)
   1.8769e-05 prot_P55084 [extracellular] + pmet_HMR_1068 [cytosol] -> 12,13-epoxy-(6Z,9Z)-octadecadienoic acid [cytosol] + acetyl-CoA [cytosol] + AMP [cytosol] + H2O2 [cytosol] + NADH [cytosol] + PPi [cytosol]
   Genes: HADHB

304. (No12) (HMR_1068No12)
   1.5288e-07 prot_Q16836 [extracellular] + pmet_HMR_1068 [cytosol] -> 12,13-epoxy-(6Z,9Z)-octadecadienoic acid [cytosol] + acetyl-CoA [cytosol] + AMP [cytosol] + H2O2 [cytosol] + NADH [cytosol] + PPi [cytosol]
   Genes: HADH

305. (No13) (HMR_1068No13)
   0.0095785 prot_O14975 [extracellular] + pmet_HMR_1068 [cytosol] -> 12,13-epoxy-(6Z,9Z)-octadecadienoic acid [cytosol] + acetyl-CoA [cytosol] + AMP [cytosol] + H2O2 [cytosol] + NADH [cytosol] + PPi [cytosol]
   Genes: SLC27A2

306. (No14) (HMR_1068No14)
   4.6296e-05 prot_Q5K4L6 [extracellular] + pmet_HMR_1068 [cytosol] -> 12,13-epoxy-(6Z,9Z)-octadecadienoic acid [cytosol] + acetyl-CoA [cytosol] + AMP [cytosol] + H2O2 [cytosol] + NADH [cytosol] + PPi [cytosol]
   Genes: SLC27A3